# Pentose phosphate pathway - Shewanella benthica
KEGG pathway sbk00030
Organism: Shewanella benthica (Prokaryotes > Bacteria > other Gammaproteobacteria > Shewanella)
The steps and any description are KEGG's general ones. This genome's genes are matched to them by orthology.
Class: Metabolism > Carbohydrate metabolism

The pentose phosphate pathway is a process of glucose turnover that produces NADPH as reducing equivalents and pentoses as essential parts of nucleotides. There are two different phases in the pathway. One is irreversible oxidative phase in which glucose-6P is converted to ribulose-5P by oxidative decarboxylation, and NADPH is generated. The other is reversible non-oxidative phase in which phosphorylated sugars are interconverted to generate xylulose-5P, ribulose-5P, and ribose-5P. Phosphoribosyl pyrophosphate (PRPP) formed from ribose-5P is an activated compound used in the biosynthesis of histidine and purine/pyrimidine nucleotides. This pathway map also shows the Entner-Doudoroff pathway where 6-P-gluconate is dehydrated and then cleaved into pyruvate and glyceraldehyde-3P.

Pentose phosphate pathway (Pentose phosphate cycle) (module M00004, complete in this genome):
(1) beta-D-Glucose 6-phosphate => D-Glucono-1,5-lactone 6-phosphate. beta-D-Glucose 6-phosphate + NADP+ <=> D-Glucono-1,5-lactone 6-phosphate + NADPH + H+ (R02736, EC 1.1.1.363, 1.1.1.49). Catalysed by glucose-6-phosphate 1-dehydrogenase: zwf (SHEWBE_2617). Alternatively: beta-D-Glucose 6-phosphate + NAD+ <=> D-Glucono-1,5-lactone 6-phosphate + NADH + H+ (R10907, EC 1.1.1.363). Catalysed by glucose-6-phosphate 1-dehydrogenase: zwf.
(2) D-Glucono-1,5-lactone 6-phosphate => 6-Phospho-D-gluconate. D-Glucono-1,5-lactone 6-phosphate + H2O <=> 6-Phospho-D-gluconate (R02035, EC 3.1.1.31). Catalysed by 6-phosphogluconolactonase: SHEWBE_2618.
(3) 6-Phospho-D-gluconate => D-Ribulose 5-phosphate. 6-Phospho-D-gluconate + NADP+ <=> D-Ribulose 5-phosphate + CO2 + NADPH + H+ (R01528, EC 1.1.1.44). Catalysed by 6-phosphogluconate dehydrogenase: gndA (SHEWBE_1985). Alternatively: 6-Phospho-D-gluconate + NAD+ <=> D-Ribulose 5-phosphate + CO2 + NADH + H+ (R10221, EC 1.1.1.343). Catalysed by 6-phosphogluconate dehydrogenase: gndA.
(4) D-Ribulose 5-phosphate <=> D-Xylulose 5-phosphate (R01529, EC 5.1.3.1). Catalysed by ribulose-phosphate 3-epimerase: rpe (SHEWBE_0884).
(5) From the product of step 3: D-Ribulose 5-phosphate <=> D-Ribose 5-phosphate. D-Ribose 5-phosphate <=> D-Ribulose 5-phosphate (R01056, EC 5.3.1.6). Catalysed by ribose 5-phosphate isomerase A: rpiA (SHEWBE_1508).
(6) D-Ribose 5-phosphate + D-Xylulose 5-phosphate <=> Sedoheptulose 7-phosphate + D-Glyceraldehyde 3-phosphate. Sedoheptulose 7-phosphate + D-Glyceraldehyde 3-phosphate <=> D-Ribose 5-phosphate + D-Xylulose 5-phosphate (R01641, EC 2.2.1.1). Catalysed by transketolase: tkt (SHEWBE_1450).
(7) Sedoheptulose 7-phosphate + D-Glyceraldehyde 3-phosphate <=> D-Erythrose 4-phosphate + D-Fructose 6-phosphate (R08575, EC 2.2.1.2). Catalysed by transaldolase: talB (SHEWBE_1675).
(8) D-Erythrose 4-phosphate + D-Xylulose 5-phosphate <=> D-Fructose 6-phosphate + D-Glyceraldehyde 3-phosphate. D-Fructose 6-phosphate + D-Glyceraldehyde 3-phosphate <=> D-Erythrose 4-phosphate + D-Xylulose 5-phosphate (R01067, EC 2.2.1.1). Catalysed by transketolase: tkt.
(9) D-Fructose 6-phosphate <=> alpha-D-Glucose 6-phosphate. alpha-D-Glucose 6-phosphate <=> D-Fructose 6-phosphate (R13199, EC 5.3.1.9). Catalysed by glucose-6-phosphate isomerase: pgi (SHEWBE_1674).
(10) alpha-D-Glucose 6-phosphate <=> beta-D-Glucose 6-phosphate (R02739, EC 5.3.1.9). Catalysed by glucose-6-phosphate isomerase: pgi.

Entner-Doudoroff pathway, glucose-6P => glyceraldehyde-3P + pyruvate (module M00008, complete in this genome):
(1) beta-D-Glucose 6-phosphate => D-Glucono-1,5-lactone 6-phosphate. Reaction R02736 (zwf), as in step 1 of module M00004.
(2) D-Glucono-1,5-lactone 6-phosphate => 6-Phospho-D-gluconate. Reaction R02035 (SHEWBE_2618), as in step 2 of module M00004.
(3) 6-Phospho-D-gluconate => 2-Dehydro-3-deoxy-6-phospho-D-gluconate. 6-Phospho-D-gluconate <=> 2-Dehydro-3-deoxy-6-phospho-D-gluconate + H2O (R02036, EC 4.2.1.12). Catalysed by phosphogluconate dehydratase: edd (SHEWBE_2619).
(4) 2-Dehydro-3-deoxy-6-phospho-D-gluconate <=> D-Glyceraldehyde 3-phosphate + Pyruvate (R05605, EC 4.1.2.14). Catalysed by 2-dehydro-3-deoxyphosphogluconate aldolase / (4S)-4-hydroxy-2-oxoglutarate aldolase: eda (SHEWBE_2620).

Further reactions:
- D-Fructose 1,6-bisphosphate <=> D-Glyceraldehyde 3-phosphate. D-Fructose 1,6-bisphosphate <=> Glycerone phosphate + D-Glyceraldehyde 3-phosphate (R01068, EC 4.1.2.13). Catalysed by fructose-bisphosphate aldolase, class II: fda (SHEWBE_1454).
- D-Ribose 5-phosphate <=> 5-Phospho-alpha-D-ribose 1-diphosphate. ATP + D-Ribose 5-phosphate <=> AMP + 5-Phospho-alpha-D-ribose 1-diphosphate (R01049, EC 2.7.6.1). Catalysed by ribose-phosphate pyrophosphokinase: prs (SHEWBE_4011).
- D-Xylulose 5-phosphate => D-Glyceraldehyde 3-phosphate. D-Xylulose 5-phosphate + Orthophosphate <=> Acetyl phosphate + D-Glyceraldehyde 3-phosphate + H2O (R01621, EC 4.1.2.9). Catalysed by xylulose-5-phosphate/fructose-6-phosphate phosphoketolase: SHEWBE_1677.
- D-Fructose 1,6-bisphosphate => D-Fructose 6-phosphate. D-Fructose 1,6-bisphosphate + H2O <=> D-Fructose 6-phosphate + Orthophosphate (R00762, EC 3.1.3.11). Catalysed by fructose-1,6-bisphosphatase I: fbp (SHEWBE_1283).
- alpha-D-Glucose 6-phosphate <=> beta-D-Fructose 6-phosphate (R02740, EC 5.3.1.9). Catalysed by glucose-6-phosphate isomerase: pgi.
- D-Ribose <=> D-Ribose 5-phosphate. ATP + D-Ribose <=> ADP + D-Ribose 5-phosphate (R01051, EC 2.7.1.15). Catalysed by ribokinase: rbsK (SHEWBE_4250).
- alpha-D-Ribose 1-phosphate <=> D-Ribose 5-phosphate (R01057, EC 5.4.2.2, 5.4.2.7). Catalysed by phosphoglucomutase: pgm (SHEWBE_2817); phosphopentomutase: deoB (SHEWBE_3917).
- 2-Deoxy-D-ribose 1-phosphate <=> 2-Deoxy-D-ribose 5-phosphate (R02749, EC 5.4.2.7). Catalysed by phosphopentomutase: deoB.
- 2-Deoxy-D-ribose 5-phosphate <=> D-Glyceraldehyde 3-phosphate. 2-Deoxy-D-ribose 5-phosphate <=> D-Glyceraldehyde 3-phosphate + Acetaldehyde (R01066, EC 4.1.2.4). Catalysed by deoxyribose-phosphate aldolase: deoC (SHEWBE_3919).
- Deoxyribose <=> 2-Deoxy-D-ribose 5-phosphate. 2-Deoxy-D-ribose 5-phosphate + ADP <=> Deoxyribose + ATP (R02750, EC 2.7.1.15). Catalysed by ribokinase: rbsK.

Modules complete in this genome:
- Pentose phosphate pathway (Pentose phosphate cycle) (M00004)
- PRPP biosynthesis, ribose-5P => PRPP (M00005)
- Pentose phosphate pathway, oxidative phase, glucose-6P => ribulose-5P (M00006)
- Pentose phosphate pathway, non-oxidative phase, fructose-6P => ribose-5P (M00007)
- Entner-Doudoroff pathway, glucose-6P => glyceraldehyde-3P + pyruvate (M00008)
